Organism: Methyloradius palustris Zm11, genome GCF_019703875.1 (Betaproteobacteria); 10 of 11 orthologous groups of one pathway present.

- IlvA, Threonine deaminase (COG1171; EC 4.3.1.19): ZMTM_RS00735 (WP_221764454.1, 503 aa)
  L-threonine = 2-oxobutanoate + NH4(+)
- IlvB, Acetolactate synthase large subunit (COG0028; EC 2.2.1.6): ZMTM_RS08060 (WP_221763394.1, 584 aa), ZMTM_RS10545 (WP_221763812.1, 574 aa)
  2 pyruvate + H(+) = (2S)-2-acetolactate + CO2
- IlvH, Acetolactate synthase small subunit (COG0440; EC 2.2.1.6): ZMTM_RS10550 (WP_221763813.1, 163 aa)
  2 pyruvate + H(+) = (2S)-2-acetolactate + CO2
- IlvC, Ketol-acid reductoisomerase (COG0059; EC 1.1.1.86): ZMTM_RS10555 (WP_221763814.1, 338 aa)
  (1) (2R)-2,3-dihydroxy-3-methylbutanoate + NADP(+) = (2S)-2-acetolactate + NADPH + H(+). (2) (2R,3R)-2,3-dihydroxy-3-methylpentanoate + NADP(+) = (S)-2-ethyl-2-hydroxy-3-oxobutanoate + NADPH + H(+)
- IlvD, Dihydroxyacid dehydratase (COG0129; EC 4.2.1.9): ZMTM_RS01690 (WP_221764619.1, 616 aa), ZMTM_RS04325 (WP_221765088.1, 604 aa)
  (2R)-2,3-dihydroxy-3-methylbutanoate = 3-methyl-2-oxobutanoate + H2O
- LeuA, Isopropylmalate synthase (COG0119; EC 2.3.3.13): ZMTM_RS02405 (WP_221764749.1, 516 aa)
  3-methyl-2-oxobutanoate + acetyl-CoA + H2O = (2S)-2-isopropylmalate + CoA + H(+)
- LeuC, 3-isopropylmalate dehydratase large subunit (COG0065; EC 4.2.1.33): ZMTM_RS05865 (WP_221765363.1, 470 aa)
  (2R,3S)-3-isopropylmalate = (2S)-2-isopropylmalate
- LeuD, 3-isopropylmalate dehydratase small subunit (COG0066; EC 4.2.1.33): ZMTM_RS05875 (WP_221765365.1, 212 aa)
  (2R,3S)-3-isopropylmalate = (2S)-2-isopropylmalate
- IlvE, Branched-chain amino acid aminotransferase (COG0115; EC 2.6.1.42): ZMTM_RS03460 (WP_221765557.1, 304 aa), ZMTM_RS06890 (WP_221763190.1, 296 aa)
  L-leucine + 2-oxoglutarate = 4-methyl-2-oxopentanoate + L-glutamate
- AspB, Alanine aminotransferase (COG0436; EC 2.6.1.2): ZMTM_RS07375 (WP_221765630.1, 396 aa), ZMTM_RS07575 (WP_225906983.1, 403 aa), ZMTM_RS08545 (WP_221763479.1, 408 aa)
  L-alanine + 2-oxoglutarate = pyruvate + L-glutamate
Not found in this genome: TyrB (COG1448)

Pathway or system: Isoleucine, leucine, valine biosynthesis.
